hypoglycin biosynthesis in Chordaria linearis
Subsystem of 16bestgem Chordaria linearis, a genome-scale metabolic model of Chordaria linearis. It holds 3 reactions and 3 genes.

1. RXN-15121
   (2Z)-2-aminobut-2-enoate => 2-iminobutanoate  (cytosol)

2. RXN-15123
   2-iminobutanoate + H2O + H+ => 2-oxobutanoate + ammonium  (cytosol)
   Genes: (C_linearis_contig52_12134_1) or (C_linearis_contig58_12795_1)

3. RXN-9157
   glutathione + hypoglycin A => hypoglycin B + L-cysteinylglycine  (cytosol)
   Genes: C_linearis_contig118_1741_1

Genes: C_linearis_contig52_12134_1, C_linearis_contig58_12795_1, C_linearis_contig118_1741_1